Carbohydrate-active enzymes of one genome, by CAZy family (locus or protein name [GenBank protein]).
Glycoside Hydrolases (GH) in 2 proteins; GlycosylTransferases (GT) in 2 proteins

GH33
  SE856_03335 [WVH36471.1]
GH65
  SE856_02440 (fragment) [WVH37036.1]
GT2
  SE856_02250 [WVH36281.1]
  SE856_03395 [WVH36482.1]

Name of this entry: Mycoplasmoides gallisepticum A5969.